One subsystem of AGORA2 Clostridium bolteae WAL 14578, a genome-scale metabolic model of Clostridium bolteae WAL 14578, version 2.01: 9 reactions and 10 genes.

1. acetyl-CoA C-acyltransferase (butanoyl-CoA) (r), EC 2.3.1.16
   Acetyl-CoA + Butanoyl-CoA ⇌ 3-Oxohexanoyl-CoA + CoA  (cytosol)
   Genes: (HMPREF9472_RS07570 or HMPREF9472_RS28625 or HMPREF9472_RS22285) or (HMPREF9472_RS07570 or HMPREF9472_RS28625 or HMPREF9472_RS22285)

2. acetyl-CoA C-acyltransferase (hexanoyl-CoA) (r), EC 2.3.1.16
   Acetyl-CoA + Hexanoyl-CoA (n-C6:0CoA) ⇌ 3-Oxooctanoyl-CoA + CoA  (cytosol)
   Genes: HMPREF9472_RS22285 or HMPREF9472_RS07570 or HMPREF9472_RS28625

3. acetyl-CoA C-acyltransferase (octanoyl-CoA) (r), EC 2.3.1.16
   Acetyl-CoA + Octanoyl-CoA (n-C8:0CoA) ⇌ 3-Oxodecanoyl-CoA + CoA  (cytosol)
   Genes: (HMPREF9472_RS28625 or HMPREF9472_RS07570 or HMPREF9472_RS22285) or (HMPREF9472_RS07570 or HMPREF9472_RS28625 or HMPREF9472_RS22285)

4. acetyl-CoA C-acyltransferase (decanoyl-CoA) (r), EC 2.3.1.16
   Acetyl-CoA + Decanoyl-CoA (n-C10:0CoA) ⇌ 3-Oxododecanoyl-CoA + CoA  (cytosol)
   Genes: (HMPREF9472_RS07570 or HMPREF9472_RS28625 or HMPREF9472_RS22285) or (HMPREF9472_RS28625 or HMPREF9472_RS07570 or HMPREF9472_RS22285)

5. acetyl-CoA C-acyltransferase (dodecanoyl-CoA) (r), EC 2.3.1.16
   Acetyl-CoA + Dodecanoyl-CoA (n-C12:0CoA) ⇌ 3-Oxotetradecanoyl-CoA + CoA  (cytosol)
   Genes: (HMPREF9472_RS28625 or HMPREF9472_RS07570 or HMPREF9472_RS22285) or (HMPREF9472_RS28625 or HMPREF9472_RS07570 or HMPREF9472_RS22285)

6. acetyl-CoA C-acyltransferase (tetradecanoyl-CoA) (r), EC 2.3.1.16
   Acetyl-CoA + Tetradecanoyl-CoA (n-C14:0CoA) ⇌ 3-oxopalmitoyl-CoA(4-) + CoA  (cytosol)
   Genes: HMPREF9472_RS28625 or HMPREF9472_RS07570 or HMPREF9472_RS22285

7. Acetyl Coenzyme A Carboxylase, EC 6.4.1.2
   Acetyl-CoA + ATP + Bicarbonate → ADP + H+ + Malonyl-CoA + phosphate  (cytosol)
   Genes: HMPREF9472_RS13420 or HMPREF9472_RS13430 or (HMPREF9472_RS29755 or HMPREF9472_RS13430)

8. Malonyl Coenzyme A-Acp Transacylase, EC 2.3.1.85
   acyl carrier protein + Malonyl-CoA ⇌ CoA + Malonyl-[acyl-carrier protein]  (cytosol)
   Genes: HMPREF9472_RS29785 or (HMPREF9472_RS29795 or HMPREF9472_RS13280 or HMPREF9472_RS02970)

9. Acetyl Coenzyme A Acp Transacylase, EC 2.3.1.38
   acyl carrier protein + Acetyl-CoA ⇌ Acetyl-ACP + CoA  (cytosol)
   Genes: HMPREF9472_RS02970 or HMPREF9472_RS13280 or HMPREF9472_RS29795

Genes: HMPREF9472_RS07570, HMPREF9472_RS28625, HMPREF9472_RS22285, HMPREF9472_RS13420, HMPREF9472_RS13430, HMPREF9472_RS29755, HMPREF9472_RS02970, HMPREF9472_RS13280, HMPREF9472_RS29795, HMPREF9472_RS29785

Subsystem: Fatty acid oxidation